Glycosphingolipid biosynthesis - globo and isoglobo series in Bipolaris sorokiniana
Subsystem of Bipolaris_sorokiniana_COBRApy_compatible (JorgeAEP/JorgeEspejel_MasterThesis), a genome-scale metabolic model of Bipolaris sorokiniana. It holds 3 reactions and 5 genes.

reaction | equation | compartment | EC | gene rule | PMID
R05966 | H2O + Forssman antigen <=> N-Acetyl-D-galactosamine + Globoside (G00094) | system | 3.2.1.49 | XP_007700949.1 or XP_007697049.1 or XP_007700192.1 | -
R05963_c | H2O + Globoside (G00094) <=> N-Acetyl-D-galactosamine + Globotriaosylceramide | system | 3.2.1.52 | XP_007695599.1 or XP_007700591.1 | -
R05961 | H2O + Globotriaosylceramide <=> D-Galactose + Lactosylceramide (G00092) | system | 3.2.1.22 | XP_007700949.1 or XP_007697049.1 or XP_007700192.1 | -